Cardiac hypertrophic response
Organism: Pan troglodytes. WikiPathways WP2795.
This pathway was inferred from Homo sapiens pathway WP2795.gpml (WP2795_r139973) with a 85.0% conversion rate.
Classified as: cardiac muscle cell; hypertrophic cardiomyopathy; hypertrophic cardiomyopathy pathway

Integrated schematic of the more extensively characterized intracellular signal-transduction pathways that coordinate the cardiac hypertrophic response.
During development and in response to physiological stimuli or pathological insults, the heart undergoes hypertrophic enlargement, which is characterized by an increase in the size of individual cardiac myocytes.

Proteins on this pathway have targeted assays available via the CPTAC Assay Portal.

How the pathway is wired:
- (NRG1, EGF, IGF1) leads to RTKs
- RTKs leads to RAS:RAC1:ROH complex (inhibited by PLA2G2A)
- RTKs leads to PLC
- RTKs leads to PI3K
- RAS:RAC1:ROH complex leads to RAF1
- RAS:RAC1:ROH complex leads to MAP3K1
- RAS:RAC1:ROH complex leads to PI3K
- RAF1 leads to MAP2K2:MAP2K1 complex
- MAP2K2:MAP2K1 complex leads to MAPK3:MAPK1 complex
- MAPK3:MAPK1 complex leads to NFATC2 [nucleus]
- MAPK3:MAPK1 complex leads to Transcription factors [nucleus]
- MAP3K1 leads to MAP2K5
- MAP2K5 leads to MAPK7
- MAPK7 leads to Transcription factors [nucleus]
- PI3K leads to PDPK1
- PDPK1 leads to (AKT1, AKT2)
- (AKT1, AKT2) inhibits Transcription factors [nucleus]
- (AKT1, AKT2) inhibits GSK3B
- (AKT1, AKT2) leads to MTOR
- GSK3B inhibits Transcription factors [nucleus]
- MTOR leads to Protein Synthesis
- PLC leads to Ins(1,4,5)P3
- PLC leads to DAG
- Ins(1,4,5)P3 leads to Ca²⁺
- Ca²⁺ leads to PPP3CA
- Ca²⁺ leads to PRKCA
- Ca²⁺ leads to CALM1 (CALM3)
- PPP3CA leads to NFATC2
- NFATC2 leads to NFATC2 [nucleus] (inhibited by MAPK14, MAPK8, GSK3B)
- PRKCA leads to PRKD1
- PRKCA leads to Cellular Proteins
- PRKCA leads to (HDAC4, HDAC7, HDAC5, HDAC9)
- PRKD1 leads to (HDAC4, HDAC7, HDAC5, HDAC9)
- (HDAC4, HDAC7, HDAC5, HDAC9) inhibits MEF2A [nucleus]
- (HDAC4, HDAC7, HDAC5, HDAC9) leads to (HDAC4, HDAC7, HDAC5, HDAC9) (dashed line)
- CALM1 (CALM3) leads to CaMK
- CaMK leads to (HDAC4, HDAC7, HDAC5, HDAC9)
- DAG leads to PRKCA
- (NPPA, BNP) -- GUCA1A
- GUCA1A leads to cGMP
- cGMP leads to PRKG1
- PRKG1 inhibits NFATC2
- (Endo-1, Ang-II, Catecholamines) -- GPCR
- GPCR leads to PLC
- FGF2 leads to FGFR2
- FGFR2 leads to RAS:RAC1:ROH complex
- Stress leads to MAP4K1
- Stress leads to MAP3K1
- MAP4K1 leads to MAP3K1
- MAP3K1 leads to MAP2K4:MAP2K7 complex
- MAP2K4:MAP2K7 complex leads to MAPK8
- MAPK8 leads to Transcription factors [nucleus]
- MAP3K1 leads to (MAP2K6, MEK3)
- (MAP2K6, MEK3) leads to MAPK14
- MAPK14 leads to Transcription factors [nucleus]
- TGFB1 leads to TGFBR1
- TGFBR1 leads to MAP3K7
- MAP3K7 leads to MAP3K1
- Stretch leads to RAS:RAC1:ROH complex
- Stretch leads to MAP3K1 (promoted by GPCR)
- Stretch leads to MAP3K1
- GPCR leads to PI3K
- TNF leads to TNFRSF1A
- TNFRSF1A leads to MAP3K14
- MAP3K14 leads to IKBKB
- IKBKB leads to IKBKE:NFKB1 complex
- IKBKE:NFKB1 complex leads to NFKB1 [nucleus]
- (CDK7, CDK9) leads to Pol II [nucleus]

Members (53): MAP3K14, MAP3K1, GUCA1A, FGFR2, MAP3K7, CALM3, PLA2G2A, PPP3CA, TGFBR1, TNFRSF1A, MEF2A, PRKCA, PRKD1, NPPA, PRKG1, NFATC2, MAP4K1, MAPK8, RAC1, RAF1, MAP2K2, MAP2K1, MAPK3, MAPK1, MAP2K4, MAP2K7, MAPK7, MAP2K5, MAP2K6, MEK3, MAPK14, IKBKB, IKBKE, NFKB1, CDK7, CDK9, PDPK1, AKT1, AKT2, GSK3B, MTOR, TNF, TGFB1, NRG1, EGF, IGF1, FGF2, HDAC4, HDAC7, HDAC5, HDAC9, CHUK, IKBKG

Compounds: Ca²⁺ (HMDB0000464), Ins(1,4,5)P3 (HMDB0001498), DAG (HMDB0007009), Ang-II (HMDB0001035), Catecholamines (CHEBI:33567), cGMP (HMDB0001314)

Diagram labels: G alpha-q/alpha-11; G-beta-gamma; Nucleus
References:
- Heineke J et al. (2006) Regulation of cardiac hypertrophy by intracellular signalling pathways. Nat Rev Mol Cell Biol. PMID 16936699